DUMP biosynthesis in Desulfocicer vacuolatum DSM 3385

Class: Pyrimidine metabolism. Proteins placed by automatic annotation (unreviewed entries).

Sub-pathway: dUMP from dCTP (dUTP route)
Step 2 of 2: dUTP diphosphatase (EC 3.6.1.23). Genes: dut (SAMN02746065_11828, A0A1W2DKP1)
  dUTP + H2O = dUMP + diphosphate + H(+) [RHEA:10248]
